A KEGG organism pathway
Organism: Chlamydotis macqueenii (Macqueen's bustard) (Eukaryotes > Animals > Birds > other Neoaves)
Genes are placed on KEGG's reference pathway by orthology. The organism may not use every step.

Reaction sequence 1:
(1) (25S)-3alpha,7alpha,12alpha-Trihydroxy-5beta-cholestan-26-oyl-CoA => (24E)-3alpha,7alpha,12alpha-Trihydroxy-5beta-cholest-24-enoyl-CoA. (25S)-3alpha,7alpha,12alpha-Trihydroxy-5beta-cholestan-26-oyl-CoA + Acceptor <=> (24E)-3alpha,7alpha,12alpha-Trihydroxy-5beta-cholest-24-enoyl-CoA + Reduced acceptor (R08735, EC 1.17.99.3). Catalysed by 3alpha,7alpha,12alpha-trihydroxy-5beta-cholestanoyl-CoA 24-hydroxylase: ACOX2 (104476997).
(2) (24E)-3alpha,7alpha,12alpha-Trihydroxy-5beta-cholest-24-enoyl-CoA => (24R,25R)-3alpha,7alpha,12alpha,24-Tetrahydroxy-5beta-cholestanoyl-CoA. (24R,25R)-3alpha,7alpha,12alpha,24-Tetrahydroxy-5beta-cholestanoyl-CoA <=> (24E)-3alpha,7alpha,12alpha-Trihydroxy-5beta-cholest-24-enoyl-CoA + H2O (R04813, EC 4.2.1.107). Catalysed by (3R)-3-hydroxyacyl-CoA dehydrogenase / 3a,7a,12a-trihydroxy-5b-cholest-24-enoyl-CoA hydratase / enoyl-CoA hydratase 2: HSD17B4 (104480460).
(3) (24R,25R)-3alpha,7alpha,12alpha,24-Tetrahydroxy-5beta-cholestanoyl-CoA => 3alpha,7alpha,12alpha-Trihydroxy-5beta-24-oxocholestanoyl-CoA. (24R,25R)-3alpha,7alpha,12alpha,24-Tetrahydroxy-5beta-cholestanoyl-CoA + NAD+ <=> 3alpha,7alpha,12alpha-Trihydroxy-5beta-24-oxocholestanoyl-CoA + NADH + H+ (R04812, EC 1.1.1.-). Catalysed by (3R)-3-hydroxyacyl-CoA dehydrogenase / 3a,7a,12a-trihydroxy-5b-cholest-24-enoyl-CoA hydratase / enoyl-CoA hydratase 2: HSD17B4.
(4) 3alpha,7alpha,12alpha-Trihydroxy-5beta-24-oxocholestanoyl-CoA => Choloyl-CoA. Propanoyl-CoA + Choloyl-CoA <=> CoA + 3alpha,7alpha,12alpha-Trihydroxy-5beta-24-oxocholestanoyl-CoA (R03719, EC 2.3.1.176). Catalysed by sterol carrier protein 2: SCP2 (104473793).
(5) New starting compound: (25S)-3alpha,7alpha-Dihydroxy-5beta-cholestanoyl-CoA => (24E)-3alpha,7alpha-Dihydroxy-5beta-cholest-24-enoyl-CoA. (25S)-3alpha,7alpha-Dihydroxy-5beta-cholestanoyl-CoA + Acceptor <=> (24E)-3alpha,7alpha-Dihydroxy-5beta-cholest-24-enoyl-CoA + Reduced acceptor (R08740, EC 1.17.99.3). Catalysed by 3alpha,7alpha,12alpha-trihydroxy-5beta-cholestanoyl-CoA 24-hydroxylase: ACOX2.
(6) (24E)-3alpha,7alpha-Dihydroxy-5beta-cholest-24-enoyl-CoA => (24R,25R)-3alpha,7alpha,24-Trihydroxy-5beta-cholestanoyl-CoA. (24E)-3alpha,7alpha-Dihydroxy-5beta-cholest-24-enoyl-CoA + H2O <=> (24R,25R)-3alpha,7alpha,24-Trihydroxy-5beta-cholestanoyl-CoA (R04809, EC 4.2.1.107). Catalysed by (3R)-3-hydroxyacyl-CoA dehydrogenase / 3a,7a,12a-trihydroxy-5b-cholest-24-enoyl-CoA hydratase / enoyl-CoA hydratase 2: HSD17B4.
(7) (24R,25R)-3alpha,7alpha,24-Trihydroxy-5beta-cholestanoyl-CoA => 3alpha,7alpha-Dihydroxy-5beta-24-oxocholestanoyl-CoA. (24R,25R)-3alpha,7alpha,24-Trihydroxy-5beta-cholestanoyl-CoA + NAD+ <=> 3alpha,7alpha-Dihydroxy-5beta-24-oxocholestanoyl-CoA + NADH + H+ (R04810, EC 1.1.1.-). Catalysed by (3R)-3-hydroxyacyl-CoA dehydrogenase / 3a,7a,12a-trihydroxy-5b-cholest-24-enoyl-CoA hydratase / enoyl-CoA hydratase 2: HSD17B4.
(8) 3alpha,7alpha-Dihydroxy-5beta-24-oxocholestanoyl-CoA => Chenodeoxycholoyl-CoA. Propanoyl-CoA + Chenodeoxycholoyl-CoA <=> CoA + 3alpha,7alpha-Dihydroxy-5beta-24-oxocholestanoyl-CoA (R04811, EC 2.3.1.176). Catalysed by sterol carrier protein 2: SCP2.

Reaction sequence 2 (genes listed for only part of it):
(1) Cholesterol => 7alpha-Hydroxycholesterol. Cholesterol + Oxygen + [Reduced NADPH---hemoprotein reductase] <=> 7alpha-Hydroxycholesterol + [Oxidized NADPH---hemoprotein reductase] + H2O (R01463, EC 1.14.14.23). Catalysed by cholesterol 7alpha-monooxygenase: CYP7A1 (104483775).
(2) 7alpha-Hydroxycholesterol => 7alpha-Hydroxycholest-4-en-3-one. 7alpha-Hydroxycholesterol + NAD+ <=> 7alpha-Hydroxycholest-4-en-3-one + NADH + H+ (R04263, EC 1.1.1.181). Catalysed by cholest-5-ene-3beta,7alpha-diol 3beta-dehydrogenase: HSD3B7 (104478933).
(3) 7alpha-Hydroxycholest-4-en-3-one => 4-Cholesten-7alpha,12alpha-diol-3-one. 7alpha-Hydroxycholest-4-en-3-one + [Reduced NADPH---hemoprotein reductase] + Oxygen <=> 4-Cholesten-7alpha,12alpha-diol-3-one + [Oxidized NADPH---hemoprotein reductase] + H2O (R04826, EC 1.14.14.139). Catalysed by sterol 12-alpha-hydroxylase: CYP8B1 (104477299).
(4) 4-Cholesten-7alpha,12alpha-diol-3-one => 7alpha,12alpha-Dihydroxy-5beta-cholestan-3-one. 7alpha,12alpha-Dihydroxy-5beta-cholestan-3-one + NADP+ <=> 4-Cholesten-7alpha,12alpha-diol-3-one + NADPH + H+ (R04823, EC 1.3.1.3). Catalysed by 3-oxo-5-beta-steroid 4-dehydrogenase: AKR1D1 (104485944).
(5) 7alpha,12alpha-Dihydroxy-5beta-cholestan-3-one => 3alpha,7alpha,12alpha-Trihydroxy-5beta-cholestane. Reaction R04824 or R04825. No gene is listed for this step.
(6) 3alpha,7alpha,12alpha-Trihydroxy-5beta-cholestane => 3alpha,7alpha,12alpha,26-Tetrahydroxy-5beta-cholestane. 3alpha,7alpha,12alpha-Trihydroxy-5beta-cholestane + Oxygen + 2 H+ + 2 Reduced adrenal ferredoxin <=> 3alpha,7alpha,12alpha,26-Tetrahydroxy-5beta-cholestane + H2O + 2 Oxidized adrenal ferredoxin (R04807, EC 1.14.15.15). Catalysed by cholestanetriol 26-monooxygenase: CYP27A1 (104485562).
(7) 3alpha,7alpha,12alpha,26-Tetrahydroxy-5beta-cholestane <=> 3alpha,7alpha,12alpha-Trihydroxy-5beta-cholestan-26-al (R08759, EC 1.14.15.15). Catalysed by cholestanetriol 26-monooxygenase: CYP27A1.
(8) 3alpha,7alpha,12alpha-Trihydroxy-5beta-cholestan-26-al => 3alpha,7alpha,12alpha-Trihydroxy-5beta-cholestanoate. 3alpha,7alpha,12alpha-Trihydroxy-5beta-cholestan-26-al + Oxygen + 2 H+ + 2 Reduced adrenal ferredoxin <=> 3alpha,7alpha,12alpha-Trihydroxy-5beta-cholestanoate + H2O + 2 Oxidized adrenal ferredoxin (R08761, EC 1.14.15.15). Catalysed by cholestanetriol 26-monooxygenase: CYP27A1.
(9) 3alpha,7alpha,12alpha-Trihydroxy-5beta-cholestanoate => (25R)-3alpha,7alpha,12alpha-Trihydroxy-5beta-cholestan-26-oyl-CoA. Reaction R08733. No gene is listed for this step.
(10) (25R)-3alpha,7alpha,12alpha-Trihydroxy-5beta-cholestan-26-oyl-CoA => (25S)-3alpha,7alpha,12alpha-Trihydroxy-5beta-cholestan-26-oyl-CoA. Reaction R08734. No gene is listed for this step.
(11) (25S)-3alpha,7alpha,12alpha-Trihydroxy-5beta-cholestan-26-oyl-CoA => (24E)-3alpha,7alpha,12alpha-Trihydroxy-5beta-cholest-24-enoyl-CoA. Reaction R08735 (ACOX2), as in step 1 of reaction sequence 1.
(12) (24E)-3alpha,7alpha,12alpha-Trihydroxy-5beta-cholest-24-enoyl-CoA => (24R,25R)-3alpha,7alpha,12alpha,24-Tetrahydroxy-5beta-cholestanoyl-CoA. Reaction R04813 (HSD17B4), as in step 2 of reaction sequence 1.
(13) (24R,25R)-3alpha,7alpha,12alpha,24-Tetrahydroxy-5beta-cholestanoyl-CoA => 3alpha,7alpha,12alpha-Trihydroxy-5beta-24-oxocholestanoyl-CoA. Reaction R04812 (HSD17B4), as in step 3 of reaction sequence 1.
(14) 3alpha,7alpha,12alpha-Trihydroxy-5beta-24-oxocholestanoyl-CoA => Choloyl-CoA. Reaction R03719 (SCP2), as in step 4 of reaction sequence 1.
(15) Choloyl-CoA => Cholic acid. Reaction R07296. No gene is listed for this step.
(16) From the product of step 2: 7alpha-Hydroxycholest-4-en-3-one => 7alpha-Hydroxy-5beta-cholestan-3-one. 7alpha-Hydroxy-5beta-cholestan-3-one + NADP+ <=> 7alpha-Hydroxycholest-4-en-3-one + NADPH + H+ (R04817, EC 1.3.1.3). Catalysed by 3-oxo-5-beta-steroid 4-dehydrogenase: AKR1D1.
(17) 7alpha-Hydroxy-5beta-cholestan-3-one => 3alpha,7alpha-Dihydroxy-5beta-cholestane. Reaction R04818 or R04819. No gene is listed for this step.
(18) 3alpha,7alpha-Dihydroxy-5beta-cholestane => 3alpha,7alpha,26-Trihydroxy-5beta-cholestane. 3alpha,7alpha-Dihydroxy-5beta-cholestane + Oxygen + 2 H+ + 2 Reduced adrenal ferredoxin <=> 3alpha,7alpha,26-Trihydroxy-5beta-cholestane + H2O + 2 Oxidized adrenal ferredoxin (R04806, EC 1.14.15.15). Catalysed by cholestanetriol 26-monooxygenase: CYP27A1.
(19) 3alpha,7alpha,26-Trihydroxy-5beta-cholestane <=> 3alpha,7alpha-Dihydroxy-5beta-cholestan-26-al (R08758, EC 1.14.15.15). Catalysed by cholestanetriol 26-monooxygenase: CYP27A1.
(20) 3alpha,7alpha-Dihydroxy-5beta-cholestan-26-al => 3alpha,7alpha-Dihydroxy-5beta-cholestanate. 3alpha,7alpha-Dihydroxy-5beta-cholestan-26-al + Oxygen + 2 H+ + 2 Reduced adrenal ferredoxin <=> 3alpha,7alpha-Dihydroxy-5beta-cholestanate + H2O + 2 Oxidized adrenal ferredoxin (R08760, EC 1.14.15.15). Catalysed by cholestanetriol 26-monooxygenase: CYP27A1.
(21) 3alpha,7alpha-Dihydroxy-5beta-cholestanate => (25R)-3alpha,7alpha-Dihydroxy-5beta-cholestanoyl-CoA. Reaction R08738. No gene is listed for this step.
(22) (25R)-3alpha,7alpha-Dihydroxy-5beta-cholestanoyl-CoA => (25S)-3alpha,7alpha-Dihydroxy-5beta-cholestanoyl-CoA. Reaction R08739. No gene is listed for this step.
(23) (25S)-3alpha,7alpha-Dihydroxy-5beta-cholestanoyl-CoA => (24E)-3alpha,7alpha-Dihydroxy-5beta-cholest-24-enoyl-CoA. Reaction R08740 (ACOX2), as in step 5 of reaction sequence 1.
(24) (24E)-3alpha,7alpha-Dihydroxy-5beta-cholest-24-enoyl-CoA => (24R,25R)-3alpha,7alpha,24-Trihydroxy-5beta-cholestanoyl-CoA. Reaction R04809 (HSD17B4), as in step 6 of reaction sequence 1.
(25) (24R,25R)-3alpha,7alpha,24-Trihydroxy-5beta-cholestanoyl-CoA => 3alpha,7alpha-Dihydroxy-5beta-24-oxocholestanoyl-CoA. Reaction R04810 (HSD17B4), as in step 7 of reaction sequence 1.
(26) 3alpha,7alpha-Dihydroxy-5beta-24-oxocholestanoyl-CoA => Chenodeoxycholoyl-CoA. Reaction R04811 (SCP2), as in step 8 of reaction sequence 1.
(27) Chenodeoxycholoyl-CoA => Chenodeoxycholate. Reaction R03974. No gene is listed for this step.

Further reactions:
- Cholesterol => Cerebrosterol. Cholesterol + [Reduced NADPH---hemoprotein reductase] + Oxygen <=> Cerebrosterol + [Oxidized NADPH---hemoprotein reductase] + H2O (R07207, EC 1.14.14.25). Catalysed by cholesterol 24-hydroxylase: CYP46A1 (104482699).
- Cerebrosterol => (24S)-Cholest-5-ene-3beta,7alpha,24-triol. Cerebrosterol + [Reduced NADPH---hemoprotein reductase] + Oxygen <=> (24S)-Cholest-5-ene-3beta,7alpha,24-triol + [Oxidized NADPH---hemoprotein reductase] + H2O (R07208, EC 1.14.14.26). Catalysed by 24-hydroxycholesterol 7alpha-hydroxylase: CYP39A1 (104485991).
- (24S)-Cholest-5-ene-3beta,7alpha,24-triol => 7alpha,24-Dihydroxy-4-cholesten-3-one. (24S)-Cholest-5-ene-3beta,7alpha,24-triol + NAD+ <=> 7alpha,24-Dihydroxy-4-cholesten-3-one + NADH + H+ (R08721, EC 1.1.1.181). Catalysed by cholest-5-ene-3beta,7alpha-diol 3beta-dehydrogenase: HSD3B7.
- Cholesterol => 25-Hydroxycholesterol. Cholesterol + Reduced acceptor + Oxygen <=> 25-Hydroxycholesterol + Acceptor + H2O (R07218, EC 1.14.99.38). Catalysed by cholesterol 25-hydroxylase: CH25H (104487621).
- 25-Hydroxycholesterol => Cholest-5-ene-3beta,7alpha,25-triol. 25-Hydroxycholesterol + [Reduced NADPH---hemoprotein reductase] + Oxygen <=> Cholest-5-ene-3beta,7alpha,25-triol + [Oxidized NADPH---hemoprotein reductase] + H2O (R07209, EC 1.14.14.29). Catalysed by 25/26-hydroxycholesterol 7alpha-hydroxylase: CYP7B1 (104479943).
- Cholest-5-ene-3beta,7alpha,25-triol => 7alpha,25-Dihydroxy-4-cholesten-3-one. Cholest-5-ene-3beta,7alpha,25-triol + NAD+ <=> 7alpha,25-Dihydroxy-4-cholesten-3-one + NADH + H+ (R08723, EC 1.1.1.181). Catalysed by cholest-5-ene-3beta,7alpha-diol 3beta-dehydrogenase: HSD3B7.
- Cholesterol => Cholest-5-ene-3beta,26-diol. Cholesterol + Oxygen + 2 H+ + 2 Reduced adrenal ferredoxin <=> Cholest-5-ene-3beta,26-diol + H2O + 2 Oxidized adrenal ferredoxin (R08505, EC 1.14.15.15). Catalysed by cholestanetriol 26-monooxygenase: CYP27A1.
- Cholest-5-ene-3beta,26-diol => 7alpha,27-Dihydroxycholesterol. Cholest-5-ene-3beta,26-diol + [Reduced NADPH---hemoprotein reductase] + Oxygen <=> 7alpha,27-Dihydroxycholesterol + [Oxidized NADPH---hemoprotein reductase] + H2O (R07372, EC 1.14.14.23, 1.14.14.29). Catalysed by cholesterol 7alpha-monooxygenase: CYP7A1; 25/26-hydroxycholesterol 7alpha-hydroxylase: CYP7B1.
- 7alpha,27-Dihydroxycholesterol => 7alpha,26-Dihydroxy-4-cholesten-3-one. 7alpha,27-Dihydroxycholesterol + NAD+ <=> 7alpha,26-Dihydroxy-4-cholesten-3-one + NADH + H+ (R08724, EC 1.1.1.181). Catalysed by cholest-5-ene-3beta,7alpha-diol 3beta-dehydrogenase: HSD3B7.
- 3beta-Hydroxy-5-cholestenoate => 3beta,7alpha-Dihydroxy-5-cholestenoate. 3beta-Hydroxy-5-cholestenoate + Oxygen + NADPH + H+ <=> 3beta,7alpha-Dihydroxy-5-cholestenoate + NADP+ + H2O (R08727, EC 1.14.14.29). Catalysed by 25/26-hydroxycholesterol 7alpha-hydroxylase: CYP7B1.
- 3beta,7alpha-Dihydroxy-5-cholestenoate => 7alpha-Hydroxy-3-oxo-4-cholestenoate. 3beta,7alpha-Dihydroxy-5-cholestenoate + NAD+ <=> 7alpha-Hydroxy-3-oxo-4-cholestenoate + NADH + H+ (R08728, EC 1.1.1.181). Catalysed by cholest-5-ene-3beta,7alpha-diol 3beta-dehydrogenase: HSD3B7.
- 3alpha,7alpha-Dihydroxy-5beta-cholestane => 3alpha,7alpha,12alpha-Trihydroxy-5beta-cholestane. 3alpha,7alpha-Dihydroxy-5beta-cholestane + [Reduced NADPH---hemoprotein reductase] + Oxygen <=> 3alpha,7alpha,12alpha-Trihydroxy-5beta-cholestane + [Oxidized NADPH---hemoprotein reductase] + H2O (R07204, EC 1.14.14.139). Catalysed by sterol 12-alpha-hydroxylase: CYP8B1.

Name of this pathway: Primary bile acid biosynthesis - Chlamydotis macqueenii (Macqueen's bustard)
KEGG pathway cmac00120
Class: Metabolism > Lipid metabolism

Bile acids are steroid carboxylic acids derived from cholesterol in vertebrates. The primary bile acids, cholic acid and chenodeoxycholic acid, are synthesized in the liver and conjugated with taurine or glycine before secretion via bile into the intestine. The conversion from cholesterol to cholic and chenodeoxycholic acids involves four steps: 1) the initiation of synthesis by 7alpha-hydroxylation of sterol precursors, 2) further modifications to the ring structures, 3) side-chain oxidation and shortening (cleavage) by three carbons, and 4) conjugation of the bile acid with taurine or glycine.

Modules complete in this genome:
- beta-Oxidation, peroxisome, tri/dihydroxycholestanoyl-CoA => choloyl/chenodeoxycholoyl-CoA (M00862)
